UMP biosynthesis via salvage pathway in Dyella thiooxydans

Class: Pyrimidine metabolism. Proteins placed by automatic annotation (unreviewed entries).

Sub-pathway: UMP from uracil
Step 1 of 1: uracil phosphoribosyltransferase (EC 2.4.2.9). Genes: upp (ATSB10_20340, A0A160N262)
  UMP + diphosphate = 5-phospho-alpha-D-ribose 1-diphosphate + uracil [RHEA:13017]
